Organism: Trifolium pratense
Source: PlantRegMap
Method: promoter motif matches that lie in conserved elements or pass the FunTFBS conservation filter

Targets with a functional binding site (FunTFBS) (12):
Tp57577_TGAC_v2_gene20570, Tp57577_TGAC_v2_gene2776, Tp57577_TGAC_v2_gene17470, Tp57577_TGAC_v2_gene12262, Tp57577_TGAC_v2_gene3350, Tp57577_TGAC_v2_gene11994, Tp57577_TGAC_v2_gene25535, Tp57577_TGAC_v2_gene35792, Tp57577_TGAC_v2_gene10567, Tp57577_TGAC_v2_gene12802, Tp57577_TGAC_v2_gene8797, Tp57577_TGAC_v2_gene10594

Targets with a motif in a conserved element (52):
Tp57577_TGAC_v2_gene11248, Tp57577_TGAC_v2_gene11582, Tp57577_TGAC_v2_gene11597, Tp57577_TGAC_v2_gene11605, Tp57577_TGAC_v2_gene12477, Tp57577_TGAC_v2_gene12957, Tp57577_TGAC_v2_gene13833, Tp57577_TGAC_v2_gene14026, Tp57577_TGAC_v2_gene14293, Tp57577_TGAC_v2_gene16310, Tp57577_TGAC_v2_gene18754, Tp57577_TGAC_v2_gene19085, Tp57577_TGAC_v2_gene19497, Tp57577_TGAC_v2_gene20266, Tp57577_TGAC_v2_gene21457, Tp57577_TGAC_v2_gene21565, Tp57577_TGAC_v2_gene23299, Tp57577_TGAC_v2_gene23895, Tp57577_TGAC_v2_gene26027, Tp57577_TGAC_v2_gene26722, Tp57577_TGAC_v2_gene27732, Tp57577_TGAC_v2_gene27887, Tp57577_TGAC_v2_gene2931, Tp57577_TGAC_v2_gene30378, Tp57577_TGAC_v2_gene3057,
Tp57577_TGAC_v2_gene30680, Tp57577_TGAC_v2_gene31079, Tp57577_TGAC_v2_gene31350, Tp57577_TGAC_v2_gene31443, Tp57577_TGAC_v2_gene36279, Tp57577_TGAC_v2_gene36731, Tp57577_TGAC_v2_gene37759, Tp57577_TGAC_v2_gene38352, Tp57577_TGAC_v2_gene38408, Tp57577_TGAC_v2_gene38599, Tp57577_TGAC_v2_gene38641, Tp57577_TGAC_v2_gene39000, Tp57577_TGAC_v2_gene4995, Tp57577_TGAC_v2_gene5346, Tp57577_TGAC_v2_gene5511, Tp57577_TGAC_v2_gene5532, Tp57577_TGAC_v2_gene5672, Tp57577_TGAC_v2_gene6476, Tp57577_TGAC_v2_gene6715, Tp57577_TGAC_v2_gene792, Tp57577_TGAC_v2_gene8133, Tp57577_TGAC_v2_gene8414, Tp57577_TGAC_v2_gene8420, Tp57577_TGAC_v2_gene8981, Tp57577_TGAC_v2_gene9603,
Tp57577_TGAC_v2_gene9642, Tp57577_TGAC_v2_gene9859

Regulon: Tp57577_TGAC_v2_gene16370 targets
